A KEGG organism pathway
Organism: Qipengyuania rhodophyticola (Prokaryotes > Bacteria > Alphaproteobacteria > Qipengyuania)
Genes are placed on KEGG's reference pathway by orthology. The organism may not use every step.
Only part of this genome's gene assignments is listed here.

Reactions
* L-Tyrosine <=> 3-(4-Hydroxyphenyl)pyruvate. L-Tyrosine + 2-Oxoglutarate <=> 3-(4-Hydroxyphenyl)pyruvate + L-Glutamate (R00734, EC 2.6.1.9). Catalysed by histidinol-phosphate aminotransferase: hisC (ACFCXQ_01870).

Name of this pathway: Novobiocin biosynthesis - Qipengyuania rhodophyticola
KEGG pathway qip00401
Class: Metabolism > Biosynthesis of other secondary metabolites
